One subsystem of 2026100.4 (emmamglass/bacterialvaginosis_interactions), a genome-scale metabolic model of Gardnerella kenyensis: 5 reactions and 4 genes.
The model file names no subsystems; reactions are grouped by the subsystem or pathway that their identifiers have in BiGG, VMH, KEGG or MetaCyc, so a group may be only a fragment of its pathway.
Gene identifiers with a prefix, such as gva:HMPREF0424_1133, appear to be sequence matches in KEGG and can belong to other species.

reaction | equation | compartment | EC | gene rule | PMID
6-Methylthiopurine 5'-Monophosphate Ribonucleotide:Diphosphate Phospho-D-Ribosyltransferase | 6-Methylmercaptopurine + PRPP <-> 6-Methylthioinosine-5'-monophosphate + PPi + H+ | cytosol | 2.4.2.8 | gva:HMPREF0424_1133 | -
6-Thioinosine 5'-Monophosphate:Diphosphate Phospho-D-Ribosyltransferase | Mercaptopurine + PRPP <-> 6-Thioinosine 5'-monophosphate + PPi + H+ | cytosol | 2.4.2.8 | gva:HMPREF0424_1133 | -
6-thioinosine 5'-monophosphate:NAD+ oxidoreductase | 6-Thioinosine 5'-monophosphate + H2O + NAD <-> 6-Thioxanthine 5'-monophosphate + NADH + H+ | cytosol | 1.1.1.205 | gvg:HMPREF0421_20943 or gva:HMPREF0424_0814 | -
6-Thioxanthine 5'-Monophosphate:L-Glutamine Amido-Ligase (Amp-Forming) | 6-Thioxanthine 5'-monophosphate + H2O + ATP + L-Glutamine <-> 6-Thioguanosine monophosphate + PPi + AMP + L-Glutamate + 3 H+ | cytosol | 6.3.5.2 | gva:HMPREF0424_0626 | -
6-Thioguanosine Monophosphate:Diphosphate Phospho-D-Ribosyltransferase | Thioguanine + PRPP <-> PPi + H+ + 6-Thioguanosine monophosphate | cytosol | 2.4.2.8 | gva:HMPREF0424_1133 | -

Subsystem: Drug metabolism - other enzymes